Organism: Acinetobacter parvus DSM 16617 = CIP 108168. Proteins placed by automatic annotation (unreviewed entries).

Sub-pathway: pyridoxal 5'-phosphate from pyridoxine 5'-phosphate
Step 1 of 1: pyridoxal 5'-phosphate synthase (EC 1.4.3.5). Genes: pdxH (F988_02676, N8Q982)
  pyridoxine 5'-phosphate + O2 = pyridoxal 5'-phosphate + H2O2 [RHEA:15149]
  pyridoxamine 5'-phosphate + O2 + H2O = pyridoxal 5'-phosphate + H2O2 + NH4(+) [RHEA:15817]

Pathway: pyridoxal 5'-phosphate salvage (cofactor metabolism) in Acinetobacter parvus DSM 16617 = CIP 108168.
